MapMan bin: Protein biosynthesis > ribosome biogenesis > small ribosomal subunit (SSU) > SSU processome > pre-40S ribosomal subunit nuclear assembly > UtpB module > assembly factor (UTP6)
Species: Carpinus fangiana
Database: MapMan bin assignment (PLAZA 5.0)
Identifier: 17.1.3.2.1.3.6
Parent bin: Protein biosynthesis > ribosome biogenesis > small ribosomal subunit (SSU) > SSU processome > pre-40S ribosomal subunit nuclear assembly > UtpB module

Genes assigned to this bin (2):
- Cfa000204
- Cfa022130
